Diamesa serratosioi

Carbohydrate-active enzymes of this genome, by CAZy family (locus or protein name [GenBank protein]).
Taxonomy ID: 2578515
Lineage: cellular organisms; Eukaryota; Opisthokonta; Metazoa; Eumetazoa; Bilateria; Protostomia; Ecdysozoa; Panarthropoda; Arthropoda; Mandibulata; Pancrustacea; Altocrustacea; Allotriocarida; Hexapoda; Insecta; Dicondylia; Pterygota; Neoptera; Eumetabola; Endopterygota; Aparaglossata; Panorpida; Diptera; Nematocera; Culicomorpha; Chironomoidea; Chironomidae; Diamesinae; Diamesa
Glycoside Hydrolases (GH) in 183 proteins; GlycosylTransferases (GT) in 233 proteins; Carbohydrate Esterases (CE) in 2 proteins; Auxiliary Activitys (AA) in 43 proteins; Carbohydrate-Binding Modules (CBM) in 139 proteins

GH1
  IDDISE1EN2_LOCUS8187 [CAO1425632.1]
  IDDISE1EN1_LOCUS4171 (fragment) [CAO1388487.1]
  IDDISE1EN1_LOCUS3562 [CAO1376793.1]
  IDDISE1EN1_LOCUS3561 [CAO1376774.1]
  IDDISE1EN1_LOCUS9678 (fragment) [CAO1439000.1]
  IDDISE1EN2_LOCUS6043 [CAO1407490.1]
  IDDISE1EN2_LOCUS6817 (fragment) [CAO1413688.1]
  IDDISE1EN1_LOCUS9679 [CAO1439009.1]
  IDDISE1EN2_LOCUS3496 [CAO1372455.1]
  IDDISE1EN2_LOCUS3497 [CAO1372473.1]
GH1+GH1+GH1
  IDDISE1EN2_LOCUS8218 [CAO1425867.1]
GH1+GH18+CBM14
  IDDISE1EN1_LOCUS9680 [CAO1439018.1]
  IDDISE1EN2_LOCUS8188 [CAO1425640.1]
GH2
  IDDISE1EN2_LOCUS8048 [CAO1424510.1]
  IDDISE1EN1_LOCUS8845 [CAO1431563.1]
  IDDISE1EN2_LOCUS9025 [CAO1432658.1]
  IDDISE1EN1_LOCUS9840 [CAO1440444.1]
GH13
  IDDISE1EN1_LOCUS9046 [CAO1433354.1]
  IDDISE1EN1_LOCUS10222 [CAO1443805.1]
  IDDISE1EN2_LOCUS2773 [CAO1358897.1]
  IDDISE1EN1_LOCUS1313 [CAO1332470.1]
  IDDISE1EN2_LOCUS3213 [CAO1367397.1]
  IDDISE1EN2_LOCUS7663 [CAO1421547.1]
  IDDISE1EN1_LOCUS3266 [CAO1371753.1]
  IDDISE1EN2_LOCUS8837 [CAO1430966.1]
  IDDISE1EN2_LOCUS8836 [CAO1430957.1]
  IDDISE1EN1_LOCUS1554 [CAO1337445.1]
  IDDISE1EN2_LOCUS3060 [CAO1364477.1]
  IDDISE1EN2_LOCUS1495 [CAO1332078.1]
  IDDISE1EN1_LOCUS9045 [CAO1433345.1]
  IDDISE1EN2_LOCUS66 [CAO1301881.1]
  IDDISE1EN2_LOCUS67 [CAO1301904.1]
  IDDISE1EN2_LOCUS8473 (fragment) [CAO1427967.1]
  IDDISE1EN1_LOCUS5236 [CAO1402015.1]
  IDDISE1EN1_LOCUS68 [CAO1306041.1]
  IDDISE1EN1_LOCUS67 [CAO1306020.1]
  IDDISE1EN2_LOCUS7665 [CAO1421559.1]
  IDDISE1EN1_LOCUS3122 [CAO1369179.1]
  IDDISE1EN1_LOCUS3267 [CAO1371772.1]
  IDDISE1EN2_LOCUS1260 [CAO1327181.1]
  IDDISE1EN1_LOCUS10224 [CAO1443819.1]
  IDDISE1EN1_LOCUS2826 [CAO1363617.1]
  IDDISE1EN2_LOCUS3212 [CAO1367379.1]
  IDDISE1EN2_LOCUS5776 [CAO1405339.1]
  IDDISE1EN1_LOCUS9413 (fragment) [CAO1436620.1]
GH13+GH133
  IDDISE1EN1_LOCUS1234 [CAO1330812.1]
  IDDISE1EN2_LOCUS1184 [CAO1325612.1]
GH16
  IDDISE1EN1_LOCUS3263 [CAO1371691.1]
  IDDISE1EN2_LOCUS3208 [CAO1367307.1]
  IDDISE1EN1_LOCUS1770 [CAO1341823.1]
  IDDISE1EN2_LOCUS1705 [CAO1336445.1]
  IDDISE1EN2_LOCUS5751 [CAO1405143.1]
GH18
  IDDISE1EN1_LOCUS7960 [CAO1424277.1]
  IDDISE1EN1_LOCUS10007 [CAO1441950.1]
  IDDISE1EN2_LOCUS9786 (fragment) [CAO1439526.1]
  IDDISE1EN2_LOCUS3841 [CAO1379333.1]
  IDDISE1EN2_LOCUS9730 [CAO1439012.1]
  IDDISE1EN1_LOCUS1777 (fragment) [CAO1341956.1]
  IDDISE1EN2_LOCUS1711 [CAO1336577.1]
  IDDISE1EN1_LOCUS8079 (fragment) [CAO1425247.1]
  IDDISE1EN1_LOCUS1779 (fragment) [CAO1342002.1]
  IDDISE1EN2_LOCUS7881 [CAO1423132.1]
  IDDISE1EN1_LOCUS7442 [CAO1419291.1]
  IDDISE1EN1_LOCUS4660 [CAO1395682.1]
  IDDISE1EN2_LOCUS2462 [CAO1352307.1]
  IDDISE1EN2_LOCUS9906 [CAO1440624.1]
  IDDISE1EN1_LOCUS3081 (fragment) [CAO1368444.1]
  IDDISE1EN1_LOCUS2511 [CAO1357393.1]
  IDDISE1EN1_LOCUS1767 [CAO1341755.1]
  IDDISE1EN1_LOCUS8136 [CAO1425699.1]
  IDDISE1EN2_LOCUS6342 [CAO1409895.1]
  IDDISE1EN2_LOCUS1713 (fragment) [CAO1336623.1]
GH18+CBM14
  IDDISE1EN1_LOCUS1778 [CAO1341977.1]
  IDDISE1EN2_LOCUS1712 [CAO1336600.1]
  IDDISE1EN1_LOCUS3553 (fragment) [CAO1376636.1]
  IDDISE1EN2_LOCUS2516 [CAO1353407.1]
  IDDISE1EN1_LOCUS3552 (fragment) [CAO1376619.1]
  IDDISE1EN2_LOCUS3488 [CAO1372305.1]
  IDDISE1EN2_LOCUS3489 [CAO1372323.1]
GH18+CBM14+CBM14+CBM14+GH18+GH18+CBM14+GH18
  IDDISE1EN1_LOCUS6824 [CAO1415132.1]
GH18+CBM14+CBM14+CBMnc+GH18+GH18+CBM14+GH18
  IDDISE1EN2_LOCUS4420 [CAO1389623.1]
GH18+CBMnc+CBMnc
  IDDISE1EN1_LOCUS2567 [CAO1358603.1]
GH18+GH18+CBM14
  IDDISE1EN1_LOCUS3108 (fragment) [CAO1368926.1]
  IDDISE1EN2_LOCUS3047 [CAO1364220.1]
GH20
  IDDISE1EN1_LOCUS178 [CAO1308280.1]
  IDDISE1EN2_LOCUS2480 [CAO1352693.1]
  IDDISE1EN1_LOCUS2529 [CAO1357773.1]
  IDDISE1EN2_LOCUS1598 (fragment) [CAO1334254.1]
  IDDISE1EN1_LOCUS1657 (fragment) [CAO1339538.1]
  IDDISE1EN2_LOCUS175 [CAO1304184.1]
  IDDISE1EN2_LOCUS6264 [CAO1409268.1]
  IDDISE1EN1_LOCUS5908 [CAO1407790.1]
  IDDISE1EN1_LOCUS4744 (fragment) [CAO1396777.1]
GH22
  IDDISE1EN2_LOCUS2181 [CAO1346397.1]
  IDDISE1EN1_LOCUS2231 [CAO1351561.1]
  IDDISE1EN2_LOCUS7075 [CAO1415742.1]
  IDDISE1EN2_LOCUS6737 [CAO1413043.1]
  IDDISE1EN1_LOCUS2051 [CAO1347699.1]
  IDDISE1EN1_LOCUS4254 [CAO1389896.1]
  IDDISE1EN1_LOCUS3901 [CAO1383611.1]
  IDDISE1EN2_LOCUS4085 [CAO1383658.1]
  IDDISE1EN1_LOCUS2232 [CAO1351584.1]
  IDDISE1EN1_LOCUS7196 [CAO1417923.1]
  IDDISE1EN2_LOCUS2182 [CAO1346421.1]
  IDDISE1EN1_LOCUS3133 [CAO1369387.1]
  IDDISE1EN1_LOCUS3897 [CAO1383536.1]
  IDDISE1EN2_LOCUS3072 [CAO1364697.1]
GH22+GH22+GH22+GH22
  IDDISE1EN2_LOCUS1991 [CAO1342445.1]
GH27
  IDDISE1EN2_LOCUS1809 [CAO1338699.1]
  IDDISE1EN2_LOCUS1460 [CAO1331323.1]
  IDDISE1EN1_LOCUS1870 (fragment) [CAO1343877.1]
  IDDISE1EN1_LOCUS1517 [CAO1336680.1]
GH29
  IDDISE1EN2_LOCUS9481 [CAO1436746.1]
  IDDISE1EN1_LOCUS8382 [CAO1427726.1]
GH30
  IDDISE1EN1_LOCUS9580 [CAO1438103.1]
  IDDISE1EN2_LOCUS8314 [CAO1426647.1]
GH31
  IDDISE1EN2_LOCUS6275 [CAO1409357.1]
  IDDISE1EN1_LOCUS1682 [CAO1340066.1]
  IDDISE1EN2_LOCUS5038 [CAO1398273.1]
  IDDISE1EN1_LOCUS4731 [CAO1396611.1]
  IDDISE1EN1_LOCUS6178 [CAO1409960.1]
  IDDISE1EN2_LOCUS1622 [CAO1334755.1]
  IDDISE1EN1_LOCUS9755 [CAO1439696.1]
  IDDISE1EN1_LOCUS3882 [CAO1383283.1]
  IDDISE1EN2_LOCUS8133 [CAO1425198.1]
  IDDISE1EN2_LOCUS7090 [CAO1415864.1]
GH31+GH31
  IDDISE1EN2_LOCUS9658 [CAO1438352.1]
  IDDISE1EN1_LOCUS8213 [CAO1426320.1]
GH35
  IDDISE1EN1_LOCUS454 [CAO1314419.1]
  IDDISE1EN1_LOCUS8303 [CAO1427088.1]
  IDDISE1EN2_LOCUS442 [CAO1309866.1]
  IDDISE1EN2_LOCUS9567 [CAO1437524.1]
GH37
  IDDISE1EN2_LOCUS5285 [CAO1400791.1]
  IDDISE1EN1_LOCUS5910 [CAO1407807.1]
GH38
  IDDISE1EN1_LOCUS7860 [CAO1423439.1]
  IDDISE1EN2_LOCUS99 [CAO1302610.1]
  IDDISE1EN2_LOCUS10003 [CAO1441494.1]
  IDDISE1EN1_LOCUS9729 [CAO1439459.1]
  IDDISE1EN1_LOCUS99 [CAO1306652.1]
  IDDISE1EN2_LOCUS8161 [CAO1425424.1]
GH39
  IDDISE1EN1_LOCUS4895 [CAO1398605.1]
  IDDISE1EN2_LOCUS6111 [CAO1408033.1]
GH47
  IDDISE1EN1_LOCUS8635 [CAO1429750.1]
  IDDISE1EN2_LOCUS1936 [CAO1341310.1]
  IDDISE1EN1_LOCUS7546 [CAO1420115.1]
  IDDISE1EN1_LOCUS3927 (fragment) [CAO1384078.1]
  IDDISE1EN2_LOCUS7050 (fragment) [CAO1415543.1]
  IDDISE1EN1_LOCUS1292 [CAO1332041.1]
  IDDISE1EN2_LOCUS9230 [CAO1434475.1]
  IDDISE1EN1_LOCUS1995 [CAO1346546.1]
  IDDISE1EN2_LOCUS1240 [CAO1326750.1]
  IDDISE1EN2_LOCUS3738 [CAO1377523.1]
GH56
  IDDISE1EN1_LOCUS3543 (fragment) [CAO1376475.1]
  IDDISE1EN2_LOCUS521 (fragment) [CAO1311556.1]
  IDDISE1EN2_LOCUS3480 (fragment) [CAO1372149.1]
  IDDISE1EN1_LOCUS532 (fragment) [CAO1316106.1]
GH63
  IDDISE1EN1_LOCUS400 [CAO1313235.1]
  IDDISE1EN2_LOCUS392 [CAO1308782.1]
GH65
  IDDISE1EN2_LOCUS1394 [CAO1329983.1]
  IDDISE1EN1_LOCUS1451 [CAO1335322.1]
GH84
  IDDISE1EN1_LOCUS10448 [CAO1445168.1]
  IDDISE1EN2_LOCUS7443 [CAO1419908.1]
GH85
  IDDISE1EN1_LOCUS2530 [CAO1357798.1]
  IDDISE1EN2_LOCUS2481 [CAO1352701.1]
GH89
  IDDISE1EN2_LOCUS2722 [CAO1357859.1]
  IDDISE1EN1_LOCUS2776 [CAO1362663.1]
GH99
  IDDISE1EN1_LOCUS9761 [CAO1439750.1]
  IDDISE1EN2_LOCUS8127 [CAO1425149.1]
GH116
  IDDISE1EN1_LOCUS282 [CAO1310602.1]
  IDDISE1EN2_LOCUS275 (fragment) [CAO1306303.1]
GHnc
  IDDISE1EN1_LOCUS7462 [CAO1419444.1]
  IDDISE1EN2_LOCUS565 [CAO1312500.1]
  IDDISE1EN2_LOCUS3819 [CAO1378925.1]
  IDDISE1EN1_LOCUS585 [CAO1317257.1]
GT1
  IDDISE1EN1_LOCUS10004 [CAO1441923.1]
  IDDISE1EN2_LOCUS8523 [CAO1428362.1]
  IDDISE1EN2_LOCUS7975 [CAO1423867.1]
  IDDISE1EN2_LOCUS7884 [CAO1423153.1]
  IDDISE1EN1_LOCUS9881 [CAO1440815.1]
  IDDISE1EN1_LOCUS9914 [CAO1441110.1]
  IDDISE1EN1_LOCUS5250 [CAO1402155.1]
  IDDISE1EN2_LOCUS9895 [CAO1440524.1]
  IDDISE1EN1_LOCUS7972 [CAO1424380.1]
  IDDISE1EN2_LOCUS7303 [CAO1418889.1]
  IDDISE1EN2_LOCUS7883 [CAO1423146.1]
  IDDISE1EN2_LOCUS973 [CAO1321159.1]
  IDDISE1EN2_LOCUS5260 [CAO1400549.1]
  IDDISE1EN2_LOCUS7815 [CAO1422674.1]
  IDDISE1EN2_LOCUS7876 [CAO1423097.1]
  IDDISE1EN2_LOCUS8006 [CAO1424130.1]
  IDDISE1EN2_LOCUS9096 [CAO1433288.1]
  IDDISE1EN1_LOCUS1020 [CAO1326451.1]
  IDDISE1EN1_LOCUS10075 [CAO1442559.1]
  IDDISE1EN1_LOCUS5937 [CAO1408020.1]
  IDDISE1EN2_LOCUS1266 [CAO1327309.1]
  IDDISE1EN1_LOCUS10583 [CAO1445972.1]
  IDDISE1EN1_LOCUS9364 [CAO1436176.1]
  IDDISE1EN1_LOCUS8773 [CAO1430908.1]
  IDDISE1EN2_LOCUS5762 [CAO1405231.1]
  IDDISE1EN1_LOCUS1448 [CAO1335255.1]
  IDDISE1EN1_LOCUS10011 [CAO1441988.1]
  IDDISE1EN1_LOCUS10005 [CAO1441932.1]
  IDDISE1EN1_LOCUS1321 [CAO1332628.1]
  IDDISE1EN1_LOCUS10006 [CAO1441941.1]
GT1+GT1
  IDDISE1EN2_LOCUS1391 [CAO1329922.1]
  IDDISE1EN1_LOCUS1446 (fragment) [CAO1335212.1]
  IDDISE1EN2_LOCUS7882 [CAO1423139.1]
  IDDISE1EN2_LOCUS7880 [CAO1423125.1]
  IDDISE1EN1_LOCUS10008 [CAO1441959.1]
GT2
  IDDISE1EN2_LOCUS1594 [CAO1334167.1]
  IDDISE1EN1_LOCUS1652 [CAO1339430.1]
  IDDISE1EN2_LOCUS5390 [CAO1401832.1]
  IDDISE1EN2_LOCUS938 [CAO1320387.1]
  IDDISE1EN1_LOCUS5798 [CAO1406916.1]
  IDDISE1EN2_LOCUS7150 [CAO1416351.1]
  IDDISE1EN1_LOCUS986 [CAO1325738.1]
  IDDISE1EN2_LOCUS4570 [CAO1392059.1]
  IDDISE1EN1_LOCUS6672 [CAO1413913.1]
  IDDISE1EN1_LOCUS3821 [CAO1382199.1]
GT3
  IDDISE1EN1_LOCUS3978 [CAO1384961.1]
  IDDISE1EN2_LOCUS7001 [CAO1415153.1]
GT4
  IDDISE1EN2_LOCUS8286 [CAO1426413.1]
  IDDISE1EN2_LOCUS8610 [CAO1429068.1]
  IDDISE1EN2_LOCUS6284 [CAO1409429.1]
  IDDISE1EN1_LOCUS9608 [CAO1438362.1]
  IDDISE1EN1_LOCUS4722 [CAO1396490.1]
  IDDISE1EN1_LOCUS9277 [CAO1435403.1]
GT7
  IDDISE1EN1_LOCUS1738 [CAO1341147.1]
  IDDISE1EN2_LOCUS8861 [CAO1431186.1]
  IDDISE1EN1_LOCUS9022 [CAO1433135.1]
  IDDISE1EN2_LOCUS3563 [CAO1373631.1]
  IDDISE1EN1_LOCUS3633 [CAO1378008.1]
  IDDISE1EN2_LOCUS1674 [CAO1335834.1]
  IDDISE1EN1_LOCUS9626 [CAO1438526.1]
  IDDISE1EN2_LOCUS8268 [CAO1426268.1]
GT8
  IDDISE1EN1_LOCUS1993 [CAO1346501.1]
  IDDISE1EN2_LOCUS1934 [CAO1341264.1]
GT10
  IDDISE1EN2_LOCUS6437 [CAO1410650.1]
  IDDISE1EN1_LOCUS6258 [CAO1410606.1]
  IDDISE1EN1_LOCUS4560 [CAO1394399.1]
  IDDISE1EN2_LOCUS4966 [CAO1397377.1]
GT13
  IDDISE1EN2_LOCUS2492 [CAO1352883.1]
  IDDISE1EN1_LOCUS2541 [CAO1358023.1]
GT14
  IDDISE1EN1_LOCUS9221 [CAO1434928.1]
  IDDISE1EN2_LOCUS8664 [CAO1429505.1]
GT16
  IDDISE1EN1_LOCUS8250 (fragment) [CAO1426615.1]
  IDDISE1EN2_LOCUS9622 [CAO1438028.1]
GT20
  IDDISE1EN1_LOCUS6583 [CAO1413208.1]
  IDDISE1EN2_LOCUS4657 [CAO1393315.1]
GT21
  IDDISE1EN1_LOCUS3585 [CAO1377188.1]
  IDDISE1EN2_LOCUS3520 [CAO1372885.1]
GT22
  IDDISE1EN1_LOCUS840 [CAO1322779.1]
  IDDISE1EN1_LOCUS4108 [CAO1387349.1]
  IDDISE1EN1_LOCUS9379 [CAO1436309.1]
  IDDISE1EN1_LOCUS9547 (fragment) [CAO1437813.1]
  IDDISE1EN2_LOCUS8347 [CAO1426944.1]
  IDDISE1EN2_LOCUS6878 [CAO1414171.1]
  IDDISE1EN2_LOCUS8507 [CAO1428230.1]
  IDDISE1EN2_LOCUS807 [CAO1317590.1]
GT23
  IDDISE1EN2_LOCUS6458 [CAO1410816.1]
  IDDISE1EN1_LOCUS4540 [CAO1394106.1]
GT24
  IDDISE1EN1_LOCUS8056 [CAO1425069.1]
  IDDISE1EN2_LOCUS9812 [CAO1439765.1]
GT25
  IDDISE1EN2_LOCUS7311 [CAO1418937.1]
  IDDISE1EN1_LOCUS10574 [CAO1445918.1]
GT27
  IDDISE1EN2_LOCUS8519 [CAO1428330.1]
  IDDISE1EN1_LOCUS9368 [CAO1436210.1]
  IDDISE1EN1_LOCUS9476 [CAO1437177.1]
  IDDISE1EN1_LOCUS9477 [CAO1437186.1]
  IDDISE1EN2_LOCUS8409 [CAO1427450.1]
GT27+CBM13
  IDDISE1EN2_LOCUS8518 [CAO1428320.1]
  IDDISE1EN2_LOCUS1053 [CAO1322850.1]
  IDDISE1EN1_LOCUS2017 [CAO1347006.1]
  IDDISE1EN1_LOCUS7932 [CAO1424029.1]
  IDDISE1EN2_LOCUS9936 [CAO1440901.1]
  IDDISE1EN1_LOCUS1852 [CAO1343510.1]
  IDDISE1EN1_LOCUS8723 [CAO1430463.1]
  IDDISE1EN1_LOCUS1099 [CAO1328080.1]
  IDDISE1EN2_LOCUS2622 [CAO1355695.1]
  IDDISE1EN2_LOCUS272 [CAO1306249.1]
  IDDISE1EN2_LOCUS6220 [CAO1408914.1]
  IDDISE1EN1_LOCUS279 [CAO1310533.1]
  IDDISE1EN1_LOCUS7686 [CAO1422160.1]
  IDDISE1EN1_LOCUS1098 (fragment) [CAO1328057.1]
  IDDISE1EN1_LOCUS4789 [CAO1397346.1]
  IDDISE1EN1_LOCUS9369 [CAO1436219.1]
  IDDISE1EN2_LOCUS9145 [CAO1433724.1]
  IDDISE1EN2_LOCUS10174 [CAO1443017.1]
  IDDISE1EN2_LOCUS1792 [CAO1338338.1]
  IDDISE1EN2_LOCUS1957 [CAO1341735.1]
  IDDISE1EN1_LOCUS2677 [CAO1360805.1]
GT27+CBM13+GT27+CBM13
  IDDISE1EN2_LOCUS5157 [CAO1399525.1]
GT27+CBM13+GT27+GT27
  IDDISE1EN2_LOCUS8527 [CAO1428394.1]
  IDDISE1EN1_LOCUS9360 [CAO1436140.1]
GT27+CBMnc
  IDDISE1EN2_LOCUS4645 [CAO1393138.1]
  IDDISE1EN1_LOCUS6596 [CAO1413311.1]
  IDDISE1EN2_LOCUS4660 [CAO1393360.1]
  IDDISE1EN1_LOCUS6580 [CAO1413183.1]
GT27+CBMnc+GT27+CBMnc
  IDDISE1EN1_LOCUS6057 [CAO1408992.1]
GT27+GT27
  IDDISE1EN2_LOCUS869 [CAO1318883.1]
GT27+GT27+CBM13
  IDDISE1EN1_LOCUS902 [CAO1324008.1]
GT29
  IDDISE1EN1_LOCUS10387 [CAO1444804.1]
  IDDISE1EN2_LOCUS7504 [CAO1420402.1]
GT31
  IDDISE1EN2_LOCUS6959 [CAO1414811.1]
  IDDISE1EN2_LOCUS5209 [CAO1400050.1]
  IDDISE1EN1_LOCUS2516 (fragment) [CAO1357483.1]
  IDDISE1EN1_LOCUS974 [CAO1325512.1]
  IDDISE1EN1_LOCUS3017 [CAO1367292.1]
  IDDISE1EN2_LOCUS2467 [CAO1352397.1]
  IDDISE1EN1_LOCUS10287 [CAO1444254.1]
  IDDISE1EN2_LOCUS7604 [CAO1421163.1]
  IDDISE1EN2_LOCUS2959 [CAO1362519.1]
  IDDISE1EN1_LOCUS9639 (fragment) [CAO1438645.1]
  IDDISE1EN2_LOCUS928 [CAO1320155.1]
  IDDISE1EN2_LOCUS8254 [CAO1426159.1]
  IDDISE1EN1_LOCUS6003 [CAO1408557.1]
  IDDISE1EN1_LOCUS4023 [CAO1385770.1]
GT31+GT31+GT31
  IDDISE1EN1_LOCUS1053 [CAO1327129.1]
  IDDISE1EN2_LOCUS1004 [CAO1321857.1]
GT31+GT7
  IDDISE1EN1_LOCUS6210 [CAO1410224.1]
  IDDISE1EN2_LOCUS4496 [CAO1390846.1]
  IDDISE1EN1_LOCUS6748 [CAO1414526.1]
  IDDISE1EN2_LOCUS5010 [CAO1397959.1]
GT32
  IDDISE1EN2_LOCUS1926 [CAO1341100.1]
  IDDISE1EN1_LOCUS1984 [CAO1346292.1]
  IDDISE1EN1_LOCUS1560 [CAO1337557.1]
  IDDISE1EN2_LOCUS1925 [CAO1341079.1]
  IDDISE1EN2_LOCUS1499 [CAO1332164.1]
  IDDISE1EN1_LOCUS1985 [CAO1346316.1]
GT33
  IDDISE1EN2_LOCUS10075 [CAO1442138.1]
  IDDISE1EN1_LOCUS7784 [CAO1422898.1]
GT35
  IDDISE1EN2_LOCUS711 [CAO1315641.1]
  IDDISE1EN1_LOCUS747 [CAO1320689.1]
GT39
  IDDISE1EN2_LOCUS887 [CAO1319292.1]
  IDDISE1EN2_LOCUS7361 [CAO1419266.1]
  IDDISE1EN1_LOCUS10526 [CAO1445630.1]
  IDDISE1EN1_LOCUS931 [CAO1324644.1]
GT41
  IDDISE1EN2_LOCUS2009 [CAO1342831.1]
  IDDISE1EN1_LOCUS2071 [CAO1348145.1]
GT43
  IDDISE1EN2_LOCUS6478 [CAO1410975.1]
  IDDISE1EN2_LOCUS4395 [CAO1389221.1]
  IDDISE1EN1_LOCUS5927 [CAO1407940.1]
  IDDISE1EN1_LOCUS4521 [CAO1393838.1]
  IDDISE1EN2_LOCUS5269 [CAO1400636.1]
  IDDISE1EN1_LOCUS6848 [CAO1415324.1]
GT47+GT64
  IDDISE1EN2_LOCUS6803 [CAO1413571.1]
  IDDISE1EN1_LOCUS4185 [CAO1388735.1]
  IDDISE1EN1_LOCUS7556 [CAO1420192.1]
  IDDISE1EN1_LOCUS5857 [CAO1407380.1]
  IDDISE1EN2_LOCUS5331 [CAO1401237.1]
  IDDISE1EN2_LOCUS3728 [CAO1377358.1]
GT49
  IDDISE1EN2_LOCUS3948 [CAO1381250.1]
  IDDISE1EN2_LOCUS3950 [CAO1381269.1]
  IDDISE1EN1_LOCUS7334 [CAO1418611.1]
  IDDISE1EN1_LOCUS7332 [CAO1418601.1]
GT50
  IDDISE1EN1_LOCUS9925 [CAO1441210.1]
  IDDISE1EN2_LOCUS7964 [CAO1423779.1]
GT54+CBM94
  IDDISE1EN1_LOCUS1414 [CAO1334530.1]
  IDDISE1EN2_LOCUS1359 [CAO1329247.1]
GT57
  IDDISE1EN1_LOCUS8645 [CAO1429830.1]
  IDDISE1EN2_LOCUS9219 [CAO1434377.1]
GT58
  IDDISE1EN2_LOCUS8569 [CAO1428732.1]
  IDDISE1EN1_LOCUS9319 [CAO1435774.1]
GT59
  IDDISE1EN1_LOCUS5319 [CAO1402827.1]
  IDDISE1EN2_LOCUS5695 [CAO1404695.1]
GT61
  IDDISE1EN2_LOCUS159 [CAO1303857.1]
  IDDISE1EN1_LOCUS161 [CAO1307926.1]
GT65
  IDDISE1EN1_LOCUS9070 [CAO1433571.1]
  IDDISE1EN2_LOCUS8811 [CAO1430733.1]
GT66
  IDDISE1EN2_LOCUS8284 [CAO1426397.1]
  IDDISE1EN1_LOCUS6268 [CAO1410687.1]
  IDDISE1EN2_LOCUS4953 [CAO1397215.1]
  IDDISE1EN1_LOCUS9610 [CAO1438380.1]
GT68
  IDDISE1EN2_LOCUS4777 [CAO1394965.1]
  IDDISE1EN1_LOCUS6450 [CAO1412145.1]
GT76
  IDDISE1EN1_LOCUS4794 [CAO1397405.1]
  IDDISE1EN2_LOCUS6212 [CAO1408849.1]
GT90
  IDDISE1EN1_LOCUS5355 [CAO1403186.1]
  IDDISE1EN2_LOCUS5663 [CAO1404443.1]
GT92
  IDDISE1EN2_LOCUS3562 [CAO1373611.1]
  IDDISE1EN1_LOCUS3632 [CAO1377989.1]
  IDDISE1EN1_LOCUS8264 [CAO1426745.1]
  IDDISE1EN2_LOCUS303 [CAO1306879.1]
  IDDISE1EN1_LOCUS309 [CAO1311197.1]
  IDDISE1EN2_LOCUS9608 [CAO1437900.1]
GT98
  IDDISE1EN1_LOCUS9928 (fragment) [CAO1441237.1]
  IDDISE1EN2_LOCUS7961 (fragment) [CAO1423754.1]
GT105
  IDDISE1EN2_LOCUS969 [CAO1321077.1]
  IDDISE1EN1_LOCUS5353 [CAO1403166.1]
  IDDISE1EN2_LOCUS5665 [CAO1404459.1]
  IDDISE1EN1_LOCUS1016 (fragment) [CAO1326369.1]
  IDDISE1EN1_LOCUS8341 [CAO1427398.1]
  IDDISE1EN2_LOCUS9525 [CAO1437152.1]
GTnc
  IDDISE1EN1_LOCUS9255 [CAO1435211.1]
  IDDISE1EN1_LOCUS1253 [CAO1331191.1]
  IDDISE1EN2_LOCUS1202 [CAO1325982.1]
  IDDISE1EN2_LOCUS8628 [CAO1429213.1]
CE9
  IDDISE1EN2_LOCUS400 [CAO1308968.1]
  IDDISE1EN1_LOCUS410 [CAO1313449.1]
AA1
  IDDISE1EN1_LOCUS9569 [CAO1438004.1]
  IDDISE1EN1_LOCUS5262 [CAO1402272.1]
  IDDISE1EN1_LOCUS9667 [CAO1438898.1]
  IDDISE1EN1_LOCUS8413 [CAO1427977.1]
  IDDISE1EN1_LOCUS10257 [CAO1444050.1]
  IDDISE1EN2_LOCUS7633 [CAO1421363.1]
  IDDISE1EN2_LOCUS9452 [CAO1436480.1]
  IDDISE1EN2_LOCUS8326 [CAO1426757.1]
  IDDISE1EN1_LOCUS5508 [CAO1404586.1]
  IDDISE1EN1_LOCUS3035 [CAO1367613.1]
  IDDISE1EN2_LOCUS5750 [CAO1405135.1]
  IDDISE1EN2_LOCUS8229 [CAO1425958.1]
  IDDISE1EN2_LOCUS5506 [CAO1402989.1]
  IDDISE1EN2_LOCUS2978 [CAO1362890.1]
AA3
  IDDISE1EN1_LOCUS7952 [CAO1424203.1]
  IDDISE1EN2_LOCUS10105 (fragment) [CAO1442402.1]
  IDDISE1EN1_LOCUS4101 [CAO1387226.1]
  IDDISE1EN2_LOCUS3399 (fragment) [CAO1370740.1]
  IDDISE1EN2_LOCUS6660 [CAO1412422.1]
  IDDISE1EN2_LOCUS6603 [CAO1411966.1]
  IDDISE1EN1_LOCUS7951 [CAO1424193.1]
  IDDISE1EN2_LOCUS6180 (fragment) [CAO1408593.1]
  IDDISE1EN1_LOCUS7949 [CAO1424175.1]
  IDDISE1EN2_LOCUS9915 [CAO1440707.1]
  IDDISE1EN2_LOCUS6885 [CAO1414227.1]
  IDDISE1EN1_LOCUS4824 (fragment) [CAO1397788.1]
  IDDISE1EN1_LOCUS3463 (fragment) [CAO1375144.1]
  IDDISE1EN1_LOCUS4338 [CAO1391200.1]
  IDDISE1EN1_LOCUS7754 [CAO1422685.1]
  IDDISE1EN1_LOCUS4397 [CAO1392098.1]
  IDDISE1EN1_LOCUS7950 [CAO1424184.1]
  IDDISE1EN2_LOCUS9914 [CAO1440698.1]
AA3+AA3
  IDDISE1EN1_LOCUS7755 [CAO1422692.1]
  IDDISE1EN2_LOCUS9916 (fragment) [CAO1440717.1]
  IDDISE1EN1_LOCUS7756 [CAO1422699.1]
  IDDISE1EN2_LOCUS10104 [CAO1442393.1]
  IDDISE1EN2_LOCUS10103 [CAO1442384.1]
AA15
  IDDISE1EN2_LOCUS1952 [CAO1341620.1]
  IDDISE1EN1_LOCUS5138 [CAO1401040.1]
  IDDISE1EN1_LOCUS6692 [CAO1414072.1]
  IDDISE1EN2_LOCUS5872 [CAO1406111.1]
  IDDISE1EN1_LOCUS2011 [CAO1346897.1]
  IDDISE1EN2_LOCUS4550 [CAO1391759.1]
CBM13
  IDDISE1EN2_LOCUS1052 (fragment) [CAO1322828.1]
CBM14
  IDDISE1EN1_LOCUS3721 [CAO1380358.1]
  IDDISE1EN1_LOCUS7317 [CAO1418536.1]
  IDDISE1EN1_LOCUS6895 [CAO1415700.1]
  IDDISE1EN1_LOCUS3713 [CAO1379392.1]
  IDDISE1EN1_LOCUS2673 [CAO1360726.1]
  IDDISE1EN1_LOCUS7015 [CAO1416648.1]
  IDDISE1EN1_LOCUS9819 [CAO1440255.1]
  IDDISE1EN1_LOCUS7946 [CAO1424149.1]
  IDDISE1EN2_LOCUS4252 [CAO1386609.1]
  IDDISE1EN2_LOCUS3640 [CAO1374935.1]
  IDDISE1EN2_LOCUS3964 [CAO1381522.1]
  IDDISE1EN2_LOCUS3712 [CAO1377048.1]
  IDDISE1EN1_LOCUS3711 [CAO1379353.1]
  IDDISE1EN2_LOCUS7247 [CAO1417137.1]
  IDDISE1EN1_LOCUS5360 [CAO1403236.1]
  IDDISE1EN1_LOCUS4295 [CAO1390511.1]
  IDDISE1EN1_LOCUS4557 [CAO1394356.1]
  IDDISE1EN1_LOCUS3714 [CAO1379410.1]
  IDDISE1EN2_LOCUS8070 [CAO1424708.1]
  IDDISE1EN2_LOCUS6440 [CAO1410674.1]
  IDDISE1EN2_LOCUS8958 [CAO1432043.1]
  IDDISE1EN1_LOCUS4584 [CAO1394715.1]
  IDDISE1EN1_LOCUS10139 [CAO1443136.1]
  IDDISE1EN2_LOCUS7752 [CAO1422189.1]
  IDDISE1EN2_LOCUS5066 [CAO1398582.1]
  IDDISE1EN2_LOCUS3639 [CAO1374918.1]
  IDDISE1EN2_LOCUS6414 [CAO1410464.1]
  IDDISE1EN2_LOCUS8042 [CAO1424455.1]
  IDDISE1EN2_LOCUS5658 [CAO1404399.1]
  IDDISE1EN1_LOCUS7573 [CAO1420329.1]
  IDDISE1EN2_LOCUS7976 [CAO1423875.1]
  IDDISE1EN1_LOCUS6148 [CAO1409722.1]
  IDDISE1EN1_LOCUS9843 [CAO1440471.1]
  IDDISE1EN1_LOCUS2597 [CAO1359265.1]
  IDDISE1EN2_LOCUS9921 [CAO1440762.1]
  IDDISE1EN1_LOCUS9913 [CAO1441101.1]
  IDDISE1EN1_LOCUS8914 [CAO1432183.1]
  IDDISE1EN1_LOCUS3712 (fragment) [CAO1379372.1]
CBM14+CBM14
  IDDISE1EN2_LOCUS9082 [CAO1433157.1]
  IDDISE1EN1_LOCUS8786 [CAO1431027.1]
  IDDISE1EN1_LOCUS8787 [CAO1431037.1]
  IDDISE1EN1_LOCUS8062 [CAO1425112.1]
  IDDISE1EN2_LOCUS9083 [CAO1433166.1]
  IDDISE1EN2_LOCUS3638 [CAO1374901.1]
  IDDISE1EN1_LOCUS2596 [CAO1359244.1]
  IDDISE1EN2_LOCUS2544 [CAO1354014.1]
CBM14+CBM14+CBM14
  IDDISE1EN2_LOCUS4927 [CAO1396865.1]
  IDDISE1EN1_LOCUS8663 [CAO1429971.1]
  IDDISE1EN1_LOCUS6297 [CAO1410913.1]
  IDDISE1EN2_LOCUS9807 [CAO1439718.1]
  IDDISE1EN1_LOCUS7331 [CAO1418596.1]
  IDDISE1EN1_LOCUS8706 [CAO1430313.1]
  IDDISE1EN2_LOCUS6226 [CAO1408964.1]
  IDDISE1EN2_LOCUS3951 [CAO1381287.1]
  IDDISE1EN2_LOCUS3809 [CAO1378757.1]
  IDDISE1EN2_LOCUS9160 [CAO1433856.1]
  IDDISE1EN2_LOCUS3810 [CAO1378777.1]
CBM14+CBM14+CBM14+CBM14
  IDDISE1EN2_LOCUS6427 [CAO1410569.1]
  IDDISE1EN1_LOCUS8544 [CAO1429032.1]
  IDDISE1EN1_LOCUS4571 [CAO1394529.1]
  IDDISE1EN2_LOCUS9202 [CAO1434224.1]
CBM14+CBM14+CBM14+CBM14+CBM14
  IDDISE1EN1_LOCUS10048 [CAO1442321.1]
  IDDISE1EN2_LOCUS9319 [CAO1435271.1]
CBM14+CBM14+CBM14+CBM14+CBM14+CBM14
  IDDISE1EN2_LOCUS7842 [CAO1422862.1]
  IDDISE1EN1_LOCUS7472 [CAO1419526.1]
CBM14+CBMnc
  IDDISE1EN2_LOCUS4371 [CAO1388792.1]
CBM20
  IDDISE1EN1_LOCUS704 [CAO1319784.1]
  IDDISE1EN2_LOCUS669 [CAO1314694.1]
CBM21
  IDDISE1EN1_LOCUS8613 [CAO1429579.1]
  IDDISE1EN1_LOCUS9615 [CAO1438425.1]
  IDDISE1EN2_LOCUS9251 [CAO1434662.1]
  IDDISE1EN2_LOCUS8279 [CAO1426357.1]
CBM47
  IDDISE1EN1_LOCUS6139 [CAO1409649.1]
  IDDISE1EN1_LOCUS307 [CAO1311164.1]
  IDDISE1EN2_LOCUS301 [CAO1306839.1]
  IDDISE1EN2_LOCUS5075 [CAO1398676.1]
CBM48
  IDDISE1EN1_LOCUS6622 [CAO1413516.1]
  IDDISE1EN2_LOCUS4619 [CAO1392774.1]
CBM48+GH13
  IDDISE1EN2_LOCUS5846 [CAO1405898.1]
  IDDISE1EN1_LOCUS7016 [CAO1416652.1]
  IDDISE1EN1_LOCUS5164 [CAO1401306.1]
  IDDISE1EN2_LOCUS4251 [CAO1386604.1]
CBM50
  IDDISE1EN1_LOCUS9002 [CAO1432959.1]
  IDDISE1EN2_LOCUS8880 [CAO1431360.1]
CBM57
  IDDISE1EN1_LOCUS1461 [CAO1335533.1]
  IDDISE1EN2_LOCUS1404 [CAO1330191.1]
CBMnc
  IDDISE1EN2_LOCUS2545 [CAO1354038.1]
  IDDISE1EN1_LOCUS9846 [CAO1440500.1]
  IDDISE1EN2_LOCUS8045 [CAO1424482.1]
CBMnc+GH16
  IDDISE1EN1_LOCUS5261 (fragment) [CAO1402262.1]